2754044.3 (emmamglass/ProbioticsAndWomensHealth): Methane metabolism
Organism: Centipeda timonae
8 reactions and 14 genes.
The model file names no subsystems; reactions are grouped by the subsystem or pathway that their identifiers have in BiGG, VMH, KEGG or MetaCyc, so a group may be only a fragment of its pathway.
Identifiers like selt:BCS37_00420 are KEGG genes, often of other species, which seem to stand in for this genome's matching genes.

1. 5,10-methylenetetrahydromethanopterin:glycine hydroxymethyltransferase, EC 2.1.2.-, 2.1.2.1
   H4MPT + L-Serine <=> 5,10-Methylenetetrahydromethanopterin + H2O + Glycine  (cytosol)
   Genes: selt:BCS37_00420 or selt:BCS37_07995 or selt:BCS37_00415

2. rxn07849, EC 1.2.99.5
   Formylmethanofuran + H2O <=> Methanofuran + Formate  (cytosol)
   Genes: dat:HRM2_03480 or afg:AFULGI_00004370

3. S-FORMYLGLUTATHIONE-HYDROLASE-RXN, EC 3.1.2.12
   S-Formylglutathione + H2O <=> GSH + Formate + H+  (cytosol)
   Genes: sele:ADJ74_05950

4. Fructose-Bisphosphate Aldolase, Putative, EC 4.1.2.13
   Glycerone-phosphate + Glyceraldehyde3-phosphate <=> D-fructose-1,6-bisphosphate  (cytosol)
   Genes: selt:BCS37_00960 or selt:BCS37_05165

5. Phosphofructokinase, EC 2.7.1.11
   ATP + D-fructose-6-phosphate <=> ADP + H+ + D-fructose-1,6-bisphosphate  (cytosol)
   Genes: selt:BCS37_10160 or selt:BCS37_03665 or selt:BCS37_11065

6. Fructose-1,6-Bisphosphatase, Putative / D-Fructose-1,6-Bisphosphate 1-Phosphohydrolase, Putative / Fbpase, Putative, EC 3.1.3.11
   H2O + D-fructose-1,6-bisphosphate <=> Phosphate + D-fructose-6-phosphate  (cytosol)
   Genes: selt:BCS37_08145

7. (2S)-Lactyl-2-Diphospho-5'-Guanosine:7,8-Didemethyl-8-Hydroxy-5-Deazariboflavin Lactylphosphotransferase, EC 2.7.8.28
   7,8-didemethyl-8-hydroxy-5-deazariboflavin + lactyl-(2)-diphospho-(5')-guanosine => 10-[(2S,3S,4R)-5-{[(1S)-1-carboxylatoethyl phosphonato]oxy}-2,3,4-trihydroxypentyl]-8-hydroxy- 2,4-dioxo-2H,3H,4H,10H-pyrimido[4,5-b]quinolin-3-ide + H+ + GMP  (cytosol)
   Genes: mth:MTH_1018

8. Hydrogen:Coenzyme F420 Oxidoreductase, EC 1.12.98.1
   Coenzyme F420 + H+ + H2 <=> Reduced coenzyme F420  (cytosol)
   Genes: mez:Mtc_2128

Genes: selt:BCS37_00420, selt:BCS37_07995, selt:BCS37_00415, selt:BCS37_10160, selt:BCS37_03665, selt:BCS37_11065, dat:HRM2_03480, afg:AFULGI_00004370, selt:BCS37_00960, selt:BCS37_05165, selt:BCS37_08145, mth:MTH_1018, sele:ADJ74_05950, mez:Mtc_2128